One subsystem of 16bestgem Desmarestia herbacea MALE, a genome-scale metabolic model of Desmarestia herbacea: 4 reactions and 14 genes.

1. R06088
   sucrose + H2O -> β-D-fructofuranose + D-glucopyranose  (cytosol)
   Genes: (D_herbacea_M_contig162_3480_1 and D_herbacea_M_contig539_12464_1) or (D_herbacea_M_contig865_15465_1)

2. ATP:D-fructose 6-phosphotransferase
   β-D-fructofuranose + ATP -> H+ + β-D-fructofuranose 6-phosphate + ADP  (cytosol)
   Genes: (D_herbacea_M_contig91_15819_1) or (D_herbacea_M_contig64_13695_1) or (D_herbacea_M_contig170_3880_1) or (D_herbacea_M_contig38_9712_1)

3. beta-D-Glucose 6-phosphate ketol-isomerase
   α-D-glucose 6-phosphate <-> β-D-fructofuranose 6-phosphate  (cytosol)
   Genes: (D_herbacea_M_contig42_10609_1) or (D_herbacea_M_contig355_9269_1) or (D_herbacea_M_contig58_13035_1) or (D_herbacea_M_contig42_10609_1 and D_herbacea_M_contig355_9269_1) or (D_herbacea_M_contig51_12095_1)

4. ATP:D-glucose 6-phosphotransferase
   D-glucopyranose + ATP -> D-glucopyranose 6-phosphate + ADP + H+  (cytosol)
   Genes: (D_herbacea_M_contig64_13695_1) or (D_herbacea_M_contig7_14202_1) or (D_herbacea_M_contig27_7281_1) or (D_herbacea_M_contig9_15674_1) or (D_herbacea_M_contig91_15819_1) or (D_herbacea_M_contig38_9712_1)

Genes: D_herbacea_M_contig162_3480_1, D_herbacea_M_contig539_12464_1, D_herbacea_M_contig865_15465_1, D_herbacea_M_contig91_15819_1, D_herbacea_M_contig64_13695_1, D_herbacea_M_contig170_3880_1, D_herbacea_M_contig38_9712_1, D_herbacea_M_contig7_14202_1, D_herbacea_M_contig27_7281_1, D_herbacea_M_contig9_15674_1, D_herbacea_M_contig42_10609_1, D_herbacea_M_contig355_9269_1, D_herbacea_M_contig58_13035_1, D_herbacea_M_contig51_12095_1

Subsystem: sucrose degradation III (sucrose invertase)